# Chromatin organisation > post-translational histone modification > histone acetylation > NuA4 histone acetyltransferase complex > module shared with NuA4/SWR1 complexes > component YAF9

Organism: Lactuca sativa
Source: MapMan bin assignment (PLAZA 5.0)

Genes assigned to this bin (1):
- Lsat_1_v5_gn_8_127401

Identifier: 12.3.1.1.5.2
Parent bin: Chromatin organisation > post-translational histone modification > histone acetylation > NuA4 histone acetyltransferase complex > module shared with NuA4/SWR1 complexes
